Chlorella Ohadii GEM (fayazsoleymani/c_ohadii_GEM): C4 photosynthetic carbon assimilation cycle, NADP-ME type
Organism: Chlorella ohadii
4 reactions and 6 genes.
The model file names no subsystems; reactions are grouped by the subsystem or pathway that their identifiers have in BiGG, VMH, KEGG or MetaCyc, so a group may be only a fragment of its pathway.

- phosphoenolpyruvate [cytoplasm] + hydrogencarbonate [cytoplasm] => pmet_PEPCARBOX-RXN [0]. phosphoenolpyruvate carboxylase (EC 4.1.1.31), encoded by KAI7846334.1 or KAI7840424.1 or KAI7840423.1.
- hydrogen peroxide [cytoplasm] + methanol [cytoplasm] => pmet_RXN-14189 [0]. RXN-14189 (EC 1.11.1.6), encoded by KAI7836612.1 or KAI7838757.1.
- 3'-phosphoadenylyl-sulfate [endoplasmicReticulum] + Alcohols [endoplasmicReticulum] + 0.000161042 prot_KAI7836612.1 [0] => Organo-Sulfates [endoplasmicReticulum] + H+ [endoplasmicReticulum] + adenosine 3',5'-bisphosphate [endoplasmicReticulum]. 3'-phosphoadenylyl-sulfate:alcohol sulfotransferase (EC 2.8.2.2), encoded by KAI7841289.1.
- chloroacetaldehyde [endoplasmicReticulum] => chloroacetaldehyde [cytoplasm]. tRXN_CHLOROACETALDEHYDE_en_cy, no gene assigned.